Pathway: Valine, leucine and isoleucine degradation - Porifericola rhodea
KEGG pathway prho00280
Organism: Porifericola rhodea (Prokaryotes > Bacteria > Bacteroidota > Porifericola)
Genes are placed on KEGG's reference pathway by orthology. The organism may not use every step.
Class: Metabolism > Amino acid metabolism

[Leucine degradation, leucine => acetoacetate + acetyl-CoA (module M00036, partly present)]
1. L-Leucine <=> 4-Methyl-2-oxopentanoate. L-Leucine + 2-Oxoglutarate <=> 4-Methyl-2-oxopentanoate + L-Glutamate (R01090, EC 2.6.1.42). Catalysed by branched-chain amino acid aminotransferase: PZB74_13810, PZB74_17675.
2. 4-Methyl-2-oxopentanoate + Enzyme N6-(lipoyl)lysine => [Dihydrolipoyllysine-residue (2-methylpropanoyl)transferase] S-(3-methylbutanoyl)dihydrolipoyllysine. Reaction R07601 then R07602. No gene is listed for this step.
3. [Dihydrolipoyllysine-residue (2-methylpropanoyl)transferase] S-(3-methylbutanoyl)dihydrolipoyllysine => 3-Methylbutanoyl-CoA + Enzyme N6-(dihydrolipoyl)lysine. Reaction R04097. No gene is listed for this step.
4. Enzyme N6-(dihydrolipoyl)lysine => Enzyme N6-(lipoyl)lysine. Enzyme N6-(dihydrolipoyl)lysine + NAD+ <=> Enzyme N6-(lipoyl)lysine + NADH + H+ (R07618, EC 1.8.1.4). Catalysed by dihydrolipoyl dehydrogenase: lpdA (PZB74_06010), lpdA (PZB74_07415), lpdA (PZB74_19075).
5. From the product of step 3: 3-Methylbutanoyl-CoA => 3-Methylcrotonyl-CoA. 3-Methylbutanoyl-CoA + FAD <=> 3-Methylcrotonyl-CoA + FADH2 (R04095, EC 1.3.8.7). Catalysed by acyl-CoA dehydrogenase: PZB74_16370.
6. 3-Methylcrotonyl-CoA => 3-Methylglutaconyl-CoA. ATP + 3-Methylcrotonyl-CoA + HCO3- <=> ADP + Orthophosphate + 3-Methylglutaconyl-CoA (R04138, EC 6.4.1.4). Catalysed by 3-methylcrotonyl-CoA carboxylase beta subunit: PZB74_16385.
7. 3-Methylglutaconyl-CoA <=> (S)-3-Hydroxy-3-methylglutaryl-CoA. (S)-3-Hydroxy-3-methylglutaryl-CoA <=> 3-Methylglutaconyl-CoA + H2O (R02085, EC 4.2.1.18). Catalysed by methylglutaconyl-CoA hydratase: PZB74_16380.
8. (S)-3-Hydroxy-3-methylglutaryl-CoA => Acetoacetate. (S)-3-Hydroxy-3-methylglutaryl-CoA <=> Acetyl-CoA + Acetoacetate (R01360, EC 4.1.3.4). Catalysed by hydroxymethylglutaryl-CoA lyase: PZB74_16365.

[Propanoyl-CoA metabolism, propanoyl-CoA => succinyl-CoA (module M00741, partly present)]
1. Propanoyl-CoA => (S)-Methylmalonyl-CoA. ATP + Propanoyl-CoA + HCO3- <=> ADP + Orthophosphate + (S)-Methylmalonyl-CoA (R01859, EC 6.4.1.3). Catalysed by propionyl-CoA carboxylase beta subunit: PZB74_01245; acetyl-CoA/propionyl-CoA/long-chain acyl-CoA carboxylase, biotin carboxylase, biotin carboxyl carrier protein: PZB74_16375.
2. (S)-Methylmalonyl-CoA <=> (R)-Methylmalonyl-CoA. (R)-Methylmalonyl-CoA <=> (S)-Methylmalonyl-CoA (R02765, EC 5.1.99.1). Catalysed by methylmalonyl-CoA/ethylmalonyl-CoA epimerase: mce (PZB74_13260).
3. (R)-Methylmalonyl-CoA <=> Succinyl-CoA (R00833, EC 5.4.99.2). Catalysed by methylmalonyl-CoA mutase: scpA (PZB74_19775), PZB74_19780.

[Further reactions]
L-Leucine <=> 4-Methyl-2-oxopentanoate. L-Leucine + H2O + NAD+ <=> 4-Methyl-2-oxopentanoate + Ammonia + NADH + H+ (R01088, EC 1.4.1.9). Catalysed by leucine dehydrogenase: PZB74_08735.
(S)-2-Methylbutanoyl-CoA => 2-Methylbut-2-enoyl-CoA. (S)-2-Methylbutanoyl-CoA + Acceptor <=> 2-Methylbut-2-enoyl-CoA + Reduced acceptor (R03172, EC 1.3.8.7). Catalysed by acyl-CoA dehydrogenase: PZB74_16370.
2-Methylacetoacetyl-CoA => Propanoyl-CoA + Acetyl-CoA. Propanoyl-CoA + Acetyl-CoA <=> CoA + 2-Methylacetoacetyl-CoA (R00927, EC 2.3.1.16). Catalysed by acetyl-CoA acyltransferase: PZB74_07440.
Acetyl-CoA <=> Acetoacetyl-CoA. 2 Acetyl-CoA <=> CoA + Acetoacetyl-CoA (R00238, EC 2.3.1.16, 2.3.1.9). Catalysed by acetyl-CoA C-acetyltransferase: PZB74_04055; acetyl-CoA acyltransferase: PZB74_07440.
2-Methylpropanoyl-CoA => 2-Methylprop-2-enoyl-CoA. 2-Methylpropanoyl-CoA + Acceptor <=> 2-Methylprop-2-enoyl-CoA + Reduced acceptor (R02661, EC 1.3.8.7). Catalysed by acyl-CoA dehydrogenase: PZB74_16370.
(S)-Methylmalonate semialdehyde => Methylmalonate. (S)-Methylmalonate semialdehyde + NAD+ + H2O <=> Methylmalonate + NADH + H+ (R03869, EC 1.2.1.3). Catalysed by aldehyde dehydrogenase (NAD+): PZB74_01085, PZB74_14470.
L-Valine <=> 3-Methyl-2-oxobutanoic acid. L-Valine + 2-Oxoglutarate <=> 3-Methyl-2-oxobutanoic acid + L-Glutamate (R01214, EC 2.6.1.42). Catalysed by branched-chain amino acid aminotransferase: PZB74_13810, PZB74_17675.
L-Valine <=> 3-Methyl-2-oxobutanoic acid. L-Valine + H2O + NAD+ <=> 3-Methyl-2-oxobutanoic acid + Ammonia + NADH + H+ (R01434, EC 1.4.1.9). Catalysed by leucine dehydrogenase: PZB74_08735.
L-Isoleucine <=> (S)-3-Methyl-2-oxopentanoic acid. L-Isoleucine + 2-Oxoglutarate <=> (S)-3-Methyl-2-oxopentanoic acid + L-Glutamate (R02199, EC 2.6.1.42). Catalysed by branched-chain amino acid aminotransferase: PZB74_13810, PZB74_17675.
